# Chloroalkane and chloroalkene degradation - Cereibacter azotoformans
KEGG pathway cazt00625
Organism: Cereibacter azotoformans (Prokaryotes > Bacteria > Alphaproteobacteria > Cereibacter)
The steps and any description are KEGG's general ones. This genome's genes are matched to them by orthology.
Class: Metabolism > Xenobiotics biodegradation and metabolism

## Reactions
- Chloroacetaldehyde => Chloroacetic acid. Chloroacetaldehyde + NAD+ + H2O <=> Chloroacetic acid + NADH + H+ (R05286, EC 1.2.1.3). Catalysed by aldehyde dehydrogenase (NAD+): LV780_13405, LV780_19070.
- trans-3-Chloro-2-propene-1-ol => trans-3-Chloroallyl aldehyde. trans-3-Chloro-2-propene-1-ol + NAD+ <=> trans-3-Chloroallyl aldehyde + NADH + H+ (R05233, EC 1.1.1.1). Catalysed by alcohol dehydrogenase: LV780_12565; S-(hydroxymethyl)glutathione dehydrogenase / alcohol dehydrogenase: LV780_08630.
- trans-3-Chloroallyl aldehyde => trans-3-Chloroacrylic acid. trans-3-Chloroallyl aldehyde + H2O <=> trans-3-Chloroacrylic acid + 2 H+ (R05237, EC 1.2.1.3). Catalysed by aldehyde dehydrogenase (NAD+): LV780_13405, LV780_19070.
- cis-3-Chloro-2-propene-1-ol => cis-3-Chloroallyl aldehyde. cis-3-Chloro-2-propene-1-ol + NAD+ <=> cis-3-Chloroallyl aldehyde + NADH + H+ (R05234, EC 1.1.1.1). Catalysed by alcohol dehydrogenase: LV780_12565; S-(hydroxymethyl)glutathione dehydrogenase / alcohol dehydrogenase: LV780_08630.
- cis-3-Chloroallyl aldehyde => cis-3-Chloroacrylic acid. cis-3-Chloroallyl aldehyde + H2O <=> cis-3-Chloroacrylic acid + 2 H+ (R05238, EC 1.2.1.3). Catalysed by aldehyde dehydrogenase (NAD+): LV780_13405, LV780_19070.
- Acetylene => Ethylene. Acetylene + Reduced ferredoxin + 2 H+ + ATP + H2O <=> Ethylene + Oxidized ferredoxin + ADP + Orthophosphate (R05496, EC 1.18.6.1). Catalysed by nitrogenase molybdenum-iron protein alpha chain: nifD (LV780_05880); nitrogenase iron protein NifH: nifH (LV780_05875), LV780_16710; nitrogenase molybdenum-iron protein beta chain: nifK (LV780_05885), LV780_16720.
